# RNA processing > organelle machinery > RNA modification > C-to-U RNA editing > PPR-type RNA editing factor activities > RNA editing factor (MEF11)

Organism: Setaria viridis
Source: MapMan bin assignment (PLAZA 5.0)

Genes assigned to this bin (2):
- LOC117848680 (pentatricopeptide repeat-containing protein At4g14850)
- LOC117866339 (pentatricopeptide repeat-containing protein At4g14850)

Identifier: 16.11.3.3.4.9
Parent bin: RNA processing > organelle machinery > RNA modification > C-to-U RNA editing > PPR-type RNA editing factor activities
